One subsystem of Gut microbiome atlas model msp_1984, a genome-scale metabolic model of unclassified Muribaculaceae (metagenomic species pangenome msp_1984): 5 reactions.
The model file names no subsystems; reactions are grouped by the subsystem or pathway that their identifiers have in BiGG, VMH, KEGG or MetaCyc, so a group may be only a fragment of its pathway.

- ATP + D-Glucose -> ADP + D-glucose-6-phosphate in the cytosol. ATP:D-glucose 6-phosphotransferase (EC 2.7.1.1, 2.7.1.2), no gene assigned.
- H2O + Inositol 3-phosphate -> Phosphate + H+ + L-Inositol in the cytosol. 1D-myo-Inositol 3-phosphate phosphahydrolase (EC 3.1.3.25), no gene assigned.
- Glucose-1-phosphate + TTP <-> PPi + dTDPglucose in the cytosol. dTTP:alpha-D-glucose-1-phosphate thymidylyltransferase (EC 2.7.7.24, 2.7.7.33), no gene assigned.
- dTDPglucose -> H2O + dTDP-4-oxo-6-deoxy-D-glucose in the cytosol. dTDPglucose 4,6-hydro-lyase (EC 4.2.1.46), no gene assigned.
- dTDP-4-oxo-6-deoxy-D-glucose <-> dTDP-4-oxo-L-rhamnose in the cytosol. dTDP-4-dehydro-6-deoxy-D-glucose 3,5-epimerase (EC 5.1.3.13), no gene assigned.

Subsystem: Streptomycin biosynthesis